Thiamine metabolism - Wohlfahrtiimonas chitiniclastica
KEGG pathway wcn00730
Organism: Wohlfahrtiimonas chitiniclastica (Prokaryotes > Bacteria > other Gammaproteobacteria > Wohlfahrtiimonas)
The steps and any description are KEGG's general ones. This genome's genes are matched to them by orthology.
Class: Metabolism > Metabolism of cofactors and vitamins

## Thiamine salvage pathway, HMP/HET => TMP (module M00899, complete in this genome)
1) 5-(2-Hydroxyethyl)-4-methylthiazole => 4-Methyl-5-(2-phosphooxyethyl)thiazole. ATP + 5-(2-Hydroxyethyl)-4-methylthiazole <=> ADP + 4-Methyl-5-(2-phosphooxyethyl)thiazole (R04448, EC 2.7.1.50). Catalysed by hydroxyethylthiazole kinase: thiM (PE074_02470).
2) New starting compound: 4-Amino-5-hydroxymethyl-2-methylpyrimidine => 4-Amino-2-methyl-5-(phosphooxymethyl)pyrimidine. ATP + 4-Amino-5-hydroxymethyl-2-methylpyrimidine <=> ADP + 4-Amino-2-methyl-5-(phosphooxymethyl)pyrimidine (R03471, EC 2.7.1.49). Catalysed by hydroxymethylpyrimidine/phosphomethylpyrimidine kinase: thiD (PE074_02475).
3) 4-Amino-2-methyl-5-(phosphooxymethyl)pyrimidine => 4-Amino-5-hydroxymethyl-2-methylpyrimidine diphosphate. ATP + 4-Amino-2-methyl-5-(phosphooxymethyl)pyrimidine <=> ADP + 4-Amino-5-hydroxymethyl-2-methylpyrimidine diphosphate (R04509, EC 2.7.4.7). Catalysed by hydroxymethylpyrimidine/phosphomethylpyrimidine kinase: thiD.
4) 4-Amino-5-hydroxymethyl-2-methylpyrimidine diphosphate + 4-Methyl-5-(2-phosphooxyethyl)thiazole => Thiamin monophosphate. 4-Amino-5-hydroxymethyl-2-methylpyrimidine diphosphate + 4-Methyl-5-(2-phosphooxyethyl)thiazole <=> Diphosphate + Thiamin monophosphate (R03223, EC 2.5.1.3). Catalysed by thiamine-phosphate pyrophosphorylase: thiE (PE074_02480).

## Thiamine biosynthesis, prokaryotes, AIR (+ DXP/glycine) => TMP/TPP (module M00895, partly present)
1) Sulfur-carrier protein => Adenylyl-[sulfur-carrier protein]. Reaction R07459. No gene is listed for this step.
2) Adenylyl-[sulfur-carrier protein] => Thiocarboxy-[sulfur-carrier protein]. Reaction R07461. No gene is listed for this step.
3) New starting compound: Glycine => Iminoglycine. Reaction R07463. No gene is listed for this step.
4) 1-Deoxy-D-xylulose 5-phosphate + Iminoglycine + Thiocarboxy-[sulfur-carrier protein] => 2-[(2R,5Z)-2-Carboxy-4-methylthiazol-5(2H)-ylidene]ethyl phosphate. 1-Deoxy-D-xylulose 5-phosphate + Iminoglycine + Thiocarboxy-[sulfur-carrier protein] <=> 2-[(2R,5Z)-2-Carboxy-4-methylthiazol-5(2H)-ylidene]ethyl phosphate + Sulfur-carrier protein + 2 H2O (R10247, EC 2.8.1.10). Catalysed by thiazole synthase: PE074_01930.
5) 2-[(2R,5Z)-2-Carboxy-4-methylthiazol-5(2H)-ylidene]ethyl phosphate <=> 2-(2-Carboxy-4-methylthiazol-5-yl)ethyl phosphate (R09977, EC 5.3.99.10). Catalysed by thiazole tautomerase (transcriptional regulator TenI): PE074_01940.
6) New starting compound: Aminoimidazole ribotide => 4-Amino-2-methyl-5-(phosphooxymethyl)pyrimidine. Aminoimidazole ribotide + S-Adenosyl-L-methionine <=> 4-Amino-2-methyl-5-(phosphooxymethyl)pyrimidine + 5'-Deoxyadenosine + L-Methionine + Formate + CO (R03472, EC 4.1.99.17). Catalysed by phosphomethylpyrimidine synthase: thiC (PE074_01190).
7) 4-Amino-2-methyl-5-(phosphooxymethyl)pyrimidine => 4-Amino-5-hydroxymethyl-2-methylpyrimidine diphosphate. Reaction R04509 (thiD), as in step 3 of module M00899.
8) 4-Amino-5-hydroxymethyl-2-methylpyrimidine diphosphate + 2-(2-Carboxy-4-methylthiazol-5-yl)ethyl phosphate => Thiamin monophosphate. 4-Amino-5-hydroxymethyl-2-methylpyrimidine diphosphate + 2-(2-Carboxy-4-methylthiazol-5-yl)ethyl phosphate <=> Thiamin monophosphate + Diphosphate + CO2 (R10712, EC 2.5.1.3). Catalysed by thiamine-phosphate pyrophosphorylase: thiE.
9) Thiamin monophosphate => Thiamin diphosphate. Reaction R00617. No gene is listed for this step.

## Further reactions
Thiamin monophosphate => Thiamine. Thiamin monophosphate + H2O <=> Thiamine + Orthophosphate (R02135, EC 3.1.3.100). Catalysed by ribosome biogenesis GTPase / thiamine phosphate phosphatase: rsgA (PE074_05840).
Thiamine => Thiamin diphosphate. ATP + Thiamine <=> AMP + Thiamin diphosphate (R00619, EC 2.7.6.2). Catalysed by thiamine pyrophosphokinase: PE074_07345.
Thiamin diphosphate => Thiamin monophosphate. Thiamin diphosphate + H2O <=> Thiamin monophosphate + Orthophosphate (R00615, EC 3.6.1.-). Catalysed by ribosome biogenesis GTPase / thiamine phosphate phosphatase: rsgA.
Thiamin diphosphate => Thiamin triphosphate. Thiamin diphosphate + ADP <=> Thiamin triphosphate + AMP (R11319, EC 2.7.4.3). Catalysed by adenylate kinase: PE074_01260.
Thiamine => 4-Amino-5-hydroxymethyl-2-methylpyrimidine + 5-(2-Hydroxyethyl)-4-methylthiazole. Thiamine + H2O <=> 4-Amino-5-hydroxymethyl-2-methylpyrimidine + 5-(2-Hydroxyethyl)-4-methylthiazole + H+ (R02133, EC 3.5.99.2). Catalysed by thiaminase (transcriptional activator TenA): PE074_03155.
4-Amino-5-aminomethyl-2-methylpyrimidine => 4-Amino-5-hydroxymethyl-2-methylpyrimidine. 4-Amino-5-aminomethyl-2-methylpyrimidine + H2O <=> 4-Amino-5-hydroxymethyl-2-methylpyrimidine + Ammonia (R09993, EC 3.5.99.2). Catalysed by thiaminase (transcriptional activator TenA): PE074_03155.
D-Glyceraldehyde 3-phosphate + Pyruvate => 1-Deoxy-D-xylulose 5-phosphate. Pyruvate + D-Glyceraldehyde 3-phosphate <=> 1-Deoxy-D-xylulose 5-phosphate + CO2 (R05636, EC 2.2.1.7). Catalysed by 1-deoxy-D-xylulose-5-phosphate synthase: dxs (PE074_00855).
[Enzyme]-cysteine + L-Cysteine => [Enzyme]-S-sulfanylcysteine. [Enzyme]-cysteine + L-Cysteine <=> [Enzyme]-S-sulfanylcysteine + L-Alanine (R07460, EC 2.8.1.7). Catalysed by cysteine desulfurase: PE074_01850, PE074_08540.

## Modules complete in this genome
Thiamine salvage pathway, HMP/HET => TMP (M00899)
